L-valine biosynthesis in Massilia horti

Class: Amino-acid biosynthesis. Proteins placed by automatic annotation (unreviewed entries).

Sub-pathway: L-valine from pyruvate
Step 1 of 4: acetolactate synthase (EC 2.2.1.6). Genes: E4O92_12945 (A0A4Y9T2G5), ilvN (E4O92_12940, A0A4Y9T438)
  2 pyruvate + H(+) = (2S)-2-acetolactate + CO2 [RHEA:25249]
Step 2 of 4: ketol-acid reductoisomerase (NADP(+)) (EC 1.1.1.86); ketol-acid reductoisomerase [NAD(P)(+)] (EC 1.1.1.383). Genes: ilvC (E4O92_12935, A0A4Y9SXY7)
  (2R)-2,3-dihydroxy-3-methylbutanoate + NADP(+) = (2S)-2-acetolactate + NADPH + H(+) [RHEA:22068]
  (2R,3R)-2,3-dihydroxy-3-methylpentanoate + NADP(+) = (S)-2-ethyl-2-hydroxy-3-oxobutanoate + NADPH + H(+) [RHEA:13493]
Step 3 of 4: dihydroxy-acid dehydratase (EC 4.2.1.9). Genes: ilvD (E4O92_23800, A0A4Y9SLI7), ilvD (E4O92_14190, A0A4Y9SXI0)
  (2R,3R)-2,3-dihydroxy-3-methylpentanoate = (S)-3-methyl-2-oxopentanoate + H2O [RHEA:27694]
  (2R)-2,3-dihydroxy-3-methylbutanoate = 3-methyl-2-oxobutanoate + H2O [RHEA:24809]
